Pathway: Cysteine and methionine metabolism - Tessaracoccus flavus
KEGG pathway tfl00270
Organism: Tessaracoccus flavus (Prokaryotes > Bacteria > Actinomycetota > Tessaracoccus)
The steps and any description are KEGG's general ones. This genome's genes are matched to them by orthology.
Class: Metabolism > Amino acid metabolism

Methionine biosynthesis, aspartate => homoserine => methionine (module M00017, complete in this genome):
1) L-Aspartate => 4-Phospho-L-aspartate. ATP + L-Aspartate <=> ADP + 4-Phospho-L-aspartate (R00480, EC 2.7.2.4). Catalysed by aspartate kinase: RPIT_12215.
2) 4-Phospho-L-aspartate => L-Aspartate 4-semialdehyde. L-Aspartate 4-semialdehyde + Orthophosphate + NADP+ <=> 4-Phospho-L-aspartate + NADPH + H+ (R02291, EC 1.2.1.11). Catalysed by aspartate-semialdehyde dehydrogenase: RPIT_01680.
3) L-Aspartate 4-semialdehyde <=> L-Homoserine. L-Homoserine + NAD+ <=> L-Aspartate 4-semialdehyde + NADH + H+ (R01773, EC 1.1.1.3). Catalysed by homoserine dehydrogenase: RPIT_06745. Alternatively: L-Homoserine + NADP+ <=> L-Aspartate 4-semialdehyde + NADPH + H+ (R01775, EC 1.1.1.3). Catalysed by homoserine dehydrogenase: RPIT_06745.
4) L-Homoserine <=> O-Succinyl-L-homoserine. Succinyl-CoA + L-Homoserine <=> CoA + O-Succinyl-L-homoserine (R01777, EC 2.3.1.46). Catalysed by homoserine O-acetyltransferase/O-succinyltransferase: RPIT_06005.
5) O-Succinyl-L-homoserine => L-Cystathionine. O-Succinyl-L-homoserine + L-Cysteine <=> L-Cystathionine + Succinate (R03260, EC 2.5.1.48). Catalysed by cystathionine gamma-synthase: RPIT_11240.
6) From the product of step 3: L-Homoserine => O-Phospho-L-homoserine. ATP + L-Homoserine <=> ADP + O-Phospho-L-homoserine (R01771, EC 2.7.1.39). Catalysed by homoserine kinase: RPIT_06740.
7) O-Phospho-L-homoserine => L-Cystathionine. Reaction R13363. No gene is listed for this step.
8) L-Cystathionine => L-Homocysteine. L-Cystathionine + H2O <=> L-Homocysteine + Ammonia + Pyruvate (R01286, EC 4.4.1.13). Catalysed by cysteine-S-conjugate beta-lyase: RPIT_12190.
9) L-Homocysteine => L-Methionine. 5-Methyltetrahydrofolate + L-Homocysteine <=> Tetrahydrofolate + L-Methionine (R00946, EC 2.1.1.13). Catalysed by 5-methyltetrahydrofolate--homocysteine methyltransferase: RPIT_06120.

Cysteine biosynthesis, serine => cysteine (module M00021, complete in this genome):
1) L-Serine <=> O-Acetyl-L-serine. L-Serine + Acetyl-CoA <=> O-Acetyl-L-serine + CoA (R00586, EC 2.3.1.30). Catalysed by serine O-acetyltransferase: RPIT_10335.
2) O-Acetyl-L-serine + Hydrogen sulfide => L-Cysteine. O-Acetyl-L-serine + Hydrogen sulfide <=> L-Cysteine + Acetate (R00897, EC 2.5.1.47). Catalysed by cysteine synthase: RPIT_09930.

Methionine degradation (module M00035, partly present):
1) L-Methionine => S-Adenosyl-L-methionine. Orthophosphate + Diphosphate + S-Adenosyl-L-methionine <=> ATP + L-Methionine + H2O (R00177, EC 2.5.1.6). Catalysed by S-adenosylmethionine synthetase: RPIT_06150.
2) S-Adenosyl-L-methionine => S-Adenosyl-L-homocysteine. S-Adenosyl-L-methionine + DNA cytosine <=> S-Adenosyl-L-homocysteine + 5-Methylcytosine in DNA (R04858, EC 2.1.1.37). Catalysed by DNA (cytosine-5)-methyltransferase 1: RPIT_09115.
3) S-Adenosyl-L-homocysteine => L-Homocysteine. S-Adenosyl-L-homocysteine + H2O <=> Adenosine + L-Homocysteine (R00192, EC 3.13.2.1). Catalysed by adenosylhomocysteinase: RPIT_09555.
4) L-Serine + L-Homocysteine => L-Cystathionine. Reaction R01290. No gene is listed for this step.

Further reactions:
  4-Methylthio-2-oxobutanoic acid => L-Methionine. 4-Methylthio-2-oxobutanoic acid + L-Glutamate <=> L-Methionine + 2-Oxoglutarate (R07396, EC 2.6.1.57). Catalysed by aromatic-amino-acid transaminase: RPIT_06935.
  Methanethiol => L-Methionine. O-Acetyl-L-homoserine + Methanethiol <=> L-Methionine + Acetate (R00651, EC 2.5.1.49). Catalysed by O-acetylhomoserine (thiol)-lyase: RPIT_06020.
  L-Homoserine => O-Acetyl-L-homoserine. Acetyl-CoA + L-Homoserine <=> CoA + O-Acetyl-L-homoserine (R01776, EC 2.3.1.31). Catalysed by homoserine O-acetyltransferase/O-succinyltransferase: RPIT_06005.
  O-Acetyl-L-homoserine => L-Homocysteine. O-Acetyl-L-homoserine + Hydrogen sulfide <=> L-Homocysteine + Acetate (R01287, EC 2.5.1.49). Catalysed by O-acetylhomoserine (thiol)-lyase: RPIT_06020.
  O-Acetyl-L-homoserine => L-Homocysteine. O-Acetyl-L-homoserine + Thiosulfate + Thioredoxin + H+ <=> L-Homocysteine + Sulfite + Thioredoxin disulfide + Acetate (R02026). Catalysed by cystathionine gamma-synthase: RPIT_11240; O-acetylhomoserine (thiol)-lyase: RPIT_06020.
  O-Acetyl-L-homoserine => L-Cystathionine. O-Acetyl-L-homoserine + L-Cysteine <=> L-Cystathionine + Acetate (R03217, EC 2.5.1.48). Catalysed by cystathionine gamma-synthase: RPIT_11240.
  O-Succinyl-L-homoserine => 2-Oxobutanoate. O-Succinyl-L-homoserine + H2O <=> 2-Oxobutanoate + Succinate + Ammonia (R00999, EC 2.5.1.48). Catalysed by cystathionine gamma-synthase: RPIT_11240.
  2-Oxobutanoate <=> (S)-2-Aminobutanoate. (S)-2-Aminobutanoate + 2-Oxoglutarate <=> 2-Oxobutanoate + L-Glutamate (R10991, EC 2.6.1.42). Catalysed by branched-chain amino acid aminotransferase: RPIT_05675, RPIT_14255.
  gamma-L-Glutamyl-L-2-aminobutyrate => Ophthalmate. ATP + gamma-L-Glutamyl-L-2-aminobutyrate + Glycine <=> ADP + Orthophosphate + Ophthalmate (R10994, EC 6.3.2.3). Catalysed by glutathione synthase: RPIT_12030.
  O-Succinyl-L-homoserine => L-Homocysteine. O-Succinyl-L-homoserine + Hydrogen sulfide <=> L-Homocysteine + Succinate (R01288, EC 2.5.1.48). Catalysed by cystathionine gamma-synthase: RPIT_11240.
  L-Cysteine <=> Pyruvate. L-Cysteine + H2O <=> Hydrogen sulfide + Pyruvate + Ammonia (R00782, EC 4.4.1.13). Catalysed by cysteine-S-conjugate beta-lyase: RPIT_12190.
  Mercaptopyruvate => 3-Mercaptolactate. 3-Mercaptolactate + NAD+ <=> Mercaptopyruvate + NADH + H+ (R03104, EC 1.1.1.27). Catalysed by L-lactate dehydrogenase: RPIT_11905.
  Mercaptopyruvate => Pyruvate. Mercaptopyruvate + Thioredoxin <=> Hydrogen sulfide + Pyruvate + Thioredoxin disulfide (R03105, EC 2.8.1.2). Catalysed by thiosulfate/3-mercaptopyruvate sulfurtransferase: RPIT_07010.
  L-Cystine => Thiocysteine. L-Cystine + H2O <=> Pyruvate + Ammonia + Thiocysteine (R02408, EC 4.4.1.13). Catalysed by cysteine-S-conjugate beta-lyase: RPIT_12190.
  L-Serine => Dehydroalanine. L-Serine <=> Dehydroalanine + H2O (R00590, EC 4.3.1.17). Catalysed by L-serine dehydratase: RPIT_14195.
  O-Phospho-L-serine <=> 3-Phosphonooxypyruvate. O-Phospho-L-serine + 2-Oxoglutarate <=> 3-Phosphonooxypyruvate + L-Glutamate (R04173, EC 2.6.1.52). Catalysed by phosphoserine aminotransferase: RPIT_11125.
  3-Phosphonooxypyruvate <=> 3-Phospho-D-glycerate. 3-Phospho-D-glycerate + NAD+ <=> 3-Phosphonooxypyruvate + NADH + H+ (R01513, EC 1.1.1.95). Catalysed by D-3-phosphoglycerate dehydrogenase / 2-oxoglutarate reductase: RPIT_06830.
  O-Phospho-L-serine => L-Cysteine. O-Phospho-L-serine + Hydrogen sulfide <=> L-Cysteine + Orthophosphate (R07274, EC 2.5.1.47). Catalysed by cysteine synthase: RPIT_09930.
  (2R)-3-Sulfolactate <=> 3-Sulfopyruvate. (2R)-3-Sulfolactate + NAD+ <=> 3-Sulfopyruvate + NADH + H+ (R07136, EC 1.1.1.37). Catalysed by malate dehydrogenase: RPIT_09820.

Modules complete in this genome:
  Cysteine biosynthesis, serine => cysteine (M00021)
  Methionine biosynthesis, aspartate => homoserine => methionine (M00017)
